# RNA processing > organelle machinery > RNA modification > A-to-I RNA editing > chloroplast-tRNA adenosine deaminase

Organism: Vaccinium macrocarpon
Source: MapMan bin assignment (PLAZA 5.0)

Genes assigned to this bin (1):
- vmacro10503

Identifier: 16.11.3.4.1
Parent bin: RNA processing > organelle machinery > RNA modification > A-to-I RNA editing
